# Steroid biosynthesis - Helicoverpa armigera (cotton bollworm)
KEGG pathway haw00100
Organism: Helicoverpa armigera (cotton bollworm) (Eukaryotes > Animals > Insects > Lepidoptera)
The steps and any description are KEGG's general ones. This genome's genes are matched to them by orthology.
Class: Metabolism > Lipid metabolism

## Reactions
  4,4-Dimethyl-5alpha-cholesta-8,14,24-trien-3beta-ol => 14-Demethyllanosterol. 14-Demethyllanosterol + NADP+ <=> 4,4-Dimethyl-5alpha-cholesta-8,14,24-trien-3beta-ol + NADPH + H+ (R05639, EC 1.3.1.70). Catalysed by Delta14-sterol reductase (lamin-B receptor): LBR (110372473).
  Cholesterol <=> Cholesterol ester. Acyl-CoA + Cholesterol <=> CoA + Cholesterol ester (R01461, EC 2.3.1.26). Catalysed by sterol O-acyltransferase: 110375674.
